Organism: Streptomyces ipomoeae 91-03. Proteins placed by automatic annotation (unreviewed entries).

Sub-pathway: (R)-pantoate from 3-methyl-2-oxobutanoate
Step 1 of 2: 3-methyl-2-oxobutanoate hydroxymethyltransferase (EC 2.1.2.11). Genes: panB (STRIP9103_02470, L1KPJ8)
  (6R)-5,10-methylene-5,6,7,8-tetrahydrofolate + 3-methyl-2-oxobutanoate + H2O = 2-dehydropantoate + (6S)-5,6,7,8-tetrahydrofolate [RHEA:11824]
Step 2 of 2: 2-dehydropantoate 2-reductase (EC 1.1.1.169). Genes: STRIP9103_02695 (L1L046)
  (R)-pantoate + NADP(+) = 2-dehydropantoate + NADPH + H(+) [RHEA:16233]

Sub-pathway: beta-alanine from L-aspartate
Step 1 of 1: aspartate 1-decarboxylase (EC 4.1.1.11). Genes: panD (STRIP9103_08686, L1KNI8)
  L-aspartate + H(+) = beta-alanine + CO2 [RHEA:19497]

Sub-pathway: (R)-pantothenate from (R)-pantoate and beta-alanine
Step 1 of 1: pantoate--beta-alanine ligase (AMP-forming) (EC 6.3.2.1). Genes: panC (STRIP9103_05680, L1L777)
  (R)-pantoate + beta-alanine + ATP = (R)-pantothenate + AMP + diphosphate + H(+) [RHEA:10912]

Pathway: (R)-pantothenate biosynthesis (cofactor biosynthesis) in Streptomyces ipomoeae 91-03.
